LPS lipid A biosynthesis in Maribacter cobaltidurans

Class: Bacterial outer membrane biogenesis. Proteins placed by automatic annotation (unreviewed entries).

Member: UDP-3-O-(3-hydroxymyristoyl)glucosamine N-acyltransferase (EC 2.3.1.191). Genes: lpxD (CJ263_18940, A0A223VA10)
  a UDP-3-O-[(3R)-3-hydroxyacyl]-alpha-D-glucosamine + a (3R)-hydroxyacyl-[ACP] = a UDP-2-N,3-O-bis[(3R)-3-hydroxyacyl]-alpha-D-glucosamine + holo-[ACP] + H(+) [RHEA:53836]
